Pathway: RNA degradation - Miniphocaeibacter halophilus
KEGG pathway mhap03018
Organism: Miniphocaeibacter halophilus (Prokaryotes > Bacteria > other Bacillota > Miniphocaeibacter)
Derived from the reference map by orthology, which does not show that the pathway is active here.
Class: Genetic Information Processing > Folding, sorting and degradation

[Genes]
  eno (JFY71_10220): phosphopyruvate hydratase [K01689; EC 4.2.1.11]
  JFY71_10070: polyribonucleotide nucleotidyltransferase [K00962; EC 2.7.7.8]
  rnr (JFY71_10875): ribonuclease R [K12573; EC 3.1.13.1]
  JFY71_02760: DEAD/DEAH box helicase [K05592; EC 5.6.2.7]
  rho (JFY71_11680): transcription termination factor Rho [K03628]
  rny (JFY71_10020): ribonuclease Y [K18682; EC 3.1.-.-]
  JFY71_09890: ribonuclease J [K12574; EC 3.1.-.-]
  pfkA (JFY71_11890): 6-phosphofructokinase [K00850; EC 2.7.1.11]
  dnaK (JFY71_10170): molecular chaperone DnaK [K04043]
  groL (JFY71_09045): chaperonin GroEL [K04077; EC 5.6.1.7]
